AGORA2 Pseudomonas massiliensis DSM 29075: genome-scale metabolic model of Pseudomonas massiliensis DSM 29075 (version 2.01)
AGORA2 reconstructs the metabolism of human-associated microbes: drafts from KBase/ModelSEED refined with the DEMETER pipeline (Heinken et al. 2023, PMID 36658342).

The model has 1562 reactions, 1423 metabolites and 852 genes. Metabolites by compartment: cytoplasm 1165, extracellular 129, periplasm 129.
Reactions are grouped by the subsystem they have in other AGORA2 strains.

Subsystems (reactions, genes):
- Transport, periplasmatic: 274, 0
- Glycerophospholipid metabolism: 149, 23
- Exchange/demand reaction: 138, 103
- Fatty acid synthesis: 120, 18
- Nucleotide interconversion: 65, 42
- Cell wall biosynthesis: 51, 34
- Valine, leucine, and isoleucine metabolism: 38, 31
- Arginine and proline metabolism: 31, 39
- Glycolysis/gluconeogenesis: 31, 35
- Lipopolysaccharide biosynthesis: 30, 20
- Vitamin B12 metabolism: 26, 18
- Methionine and cysteine metabolism: 26, 31
- Fatty acid oxidation: 23, 11
- Glycine, serine, alanine, and threonine metabolism: 23, 45
- Pentose phosphate pathway: 23, 25
- Folate metabolism: 23, 26
- Citric acid cycle: 21, 20
- Ubiquinone and other terpenoid-quinone biosynthesis: 19, 8
- Respiration: 19, 11
- Peptide metabolism: 18, 3
- NAD metabolism: 18, 21
- Pyruvate metabolism: 17, 28
- Histidine metabolism: 17, 24
- Terpenoid backbone biosynthesis: 16, 10
- Starch and sucrose metabolism: 15, 8
- Purine synthesis: 14, 12
- Lysine metabolism: 14, 14
- Phenylalanine metabolism: 14, 24
- Vitamin B6 metabolism: 13, 8
- CoA synthesis: 12, 9
- Vitamin B2 metabolism: 12, 15
- Pyrimidine catabolism: 11, 10
- Glutamate metabolism: 10, 22
- Alanine and aspartate metabolism: 10, 16
- Fructose and mannose metabolism: 10, 7
- Benzoate degradation: 9, 12
- Butanoate metabolism: 9, 12
- Glyoxylate and dicarboxylate metabolism: 9, 16
- Tryptophan metabolism: 9, 10
- Aminosugar metabolism: 9, 11
- Thiamine metabolism: 9, 5
- Heme synthesis: 9, 8
- Inositol phosphate metabolism: 8, 1
- Glutathione metabolism: 8, 9
- Purine catabolism: 8, 12
- Pyrimidine synthesis: 8, 9
- Galactose metabolism: 8, 8
- Sulfur metabolism: 8, 13
- Tyrosine metabolism: 7, 17
- Ascorbate and aldarate metabolism: 7, 6
- Urea cycle: 7, 18
- Propanoate metabolism: 6, 7
- Biotin metabolism: 6, 6
- Pentose and glucuronate interconversions: 5, 5
- Unassigned: 5, 8
- Beta-alanine metabolism: 4, 11
- Nucleotide salvage pathway: 4, 4
- Transport, extracellular: 4, 0
- Cholesterol metabolism: 4, 3
- Methane metabolism: 3, 2
- Others: 3, 3
- Tetrahydrobiopterin metabolism: 3, 2
- Reactions with no subsystem: 3, 2
- tRNA Charging: 3, 3
- Naphthalene degradation: 3, 1
- ROS detoxification: 3, 7
- Polycyclic aromatic hydrocarbon degradation: 2, 1
- Aminobenzoate degradation: 2, 6
- Biosynthesis of siderophore group nonribosomal peptides: 2, 3
- Nucleotide sugar metabolism: 2, 3
- Nitrogen metabolism: 2, 2
- Oxidative phosphorylation: 2, 2
- Caprolactam degradation: 1, 1
- Miscellaneous: 1, 2
- Geraniol degradation: 1, 1
- Squalene and cholesterol synthesis: 1, 1
- Aminophosphonate metabolism: 1, 1
- Selenoamino acid metabolism: 1, 1
- Drug metabolism: 1, 0
- CoA catabolism: 1, 1